MapMan bin: Protein homeostasis > ubiquitin-proteasome system > ubiquitin-fold protein conjugation > ubiquitin conjugation (ubiquitylation) > ubiquitin-ligase E3 activities > U-Box E3 ligase activities > group-II ligase
Species: Manihot esculenta
Database: MapMan bin assignment (MapMan store resource 540)
Identifier: 19.2.2.1.4.2.1
Parent bin: Protein homeostasis > ubiquitin-proteasome system > ubiquitin-fold protein conjugation > ubiquitin conjugation (ubiquitylation) > ubiquitin-ligase E3 activities > U-Box E3 ligase activities

Genes assigned to this bin (37):
LOC110630231, LOC110623412, LOC110629439, LOC110616597, LOC110629957, LOC110626168, LOC110621773, LOC110615197, LOC110620735, LOC110623162, LOC110613688, LOC110612781, LOC110599956, LOC110609988, LOC110628212, LOC110626895, LOC110614818, LOC110603760, LOC110600740, LOC110606897, manes.s018900, LOC110605165, LOC110604674, LOC110629905, LOC110622312,
manes.01g160500, LOC110627707, LOC110620431, LOC110609826, LOC110625597, LOC110629983, LOC110617243, LOC110627848, LOC110628600, LOC122724403, LOC110605636, LOC110628350
